Organism: Zea mays CML69
Source: MaizeGDB_E2P2_CML69 E2P2 pathway table (computationally predicted pathway/genome database)
The source copy stores no step order; order and directions below are inferred from shared metabolites.

Steps:
1. UDP-α-D-glucose + scopoletin => H+ + scopolin + UDP (EC 2.4.1.128)
   enzyme: scopoletin glucosyltransferase, encoded by Zm00020ab057560, Zm00020ab071830, Zm00020ab160620, Zm00020ab357770
2. S-adenosyl-L-methionine + trans-caffeate => H+ + ferulate + S-adenosyl-L-homocysteine (EC 2.1.1.68)
   enzyme: caffeate O-methyltransferase, encoded by Zm00020ab174220

Genes (5): Zm00020ab057560, Zm00020ab071830, Zm00020ab160620, Zm00020ab357770, Zm00020ab174220

Pathway name: superpathway of scopolin and esculin biosynthesis

Identifier: PWY-7186
Synonyms: post-harvest physiological deterioration hydroxycoumarin and hydrocycoumarin glucoside biosynthesis; PPD hydroxycoumarin and hydrocycoumarin glucoside biosynthesis
Pathway class: Coumarins Biosynthesis

Summary (from the reference record of this pathway):
General Background In cassava, rapid post-harvest physiological deterioration (PPD) causes significant losses for farmers each year. Cassava is an important staple food crop in developing countries and serves as the second highest source of calories in sub-Saharan Africa. Unfortunately, around a quarter of the annual cassava crop can be lost due to PPD in Africa [PMID 21526968]. Therefore, efforts are underway to characterize the biochemical pathways that contribute to PPD. The formation of scopolin,scopoletin, esculin, and esculetin begins in cassava plants shortly after they are cut and there is strong evidence that scopoletin contributes to the deterioration of cassava tubers. Scopoletin (7-hydroxy-6-methoxy coumarin) is a hydroxycoumarin. It is found in a number of plant species including Arabidopsis, cassava, sweet potato, sunflower, cotton and tobacco [PMID 19004461, 18547395]. Scopoletin is thought to be involved in plant defense responses. In tobacco, accumulation of scopoletin was shown to strongly correlate with tobacco mosaic virus-induced localized acquired resistance [PMID 12060240]. Scopoletin appears to have many pharmacological effects as well, such as antidepressant [PMID 20599906], anti-arthritic [PMID 21078410],and anti-gastro-esophageal inflammatory [PMID 21163341]. It may also help to ameliorate insulin resistance [PMID 20886413] treat of hypertriglyceridemia [PMID 17786283]. In addition, it was also shown to have antitermite activity [PMID 20563628]. About This Pathway Despite the importance of this pathway for plant and human health, many details on the reactions and enzymes involved in scopolin and scopoletin biosynythesis remain unclear, and may differ between different species. The first reaction, presumably catalyzed by a phenylalanine ammonia lyase in cassava, is likely found in all species. However, the downstream reactions including hydroxylations, isomerizations, etc., are generally less-well characterized and likely less conserved. For instance, genetic and biochemical evidence in Arabidopsis support the conclusion that in this species scopoletin is derived from feruloyl-CoA, not ferulate [PMID 18547395], as shown in the scopoletin biosynthesis parthway. However, experiments carried out using isotopically labeled substrates did not reveal a CoA dependence for scopolin biosynthesis in cassava as depicted in this pathway [PMID 19004461]. At least three different biosynthetic routes for scopolin have been suggested [PMID 19004461] however, isotopic feeding experiments reveal that the dominant pathway for scopolin biosynthesis proceeds through ferulate. In contrast, esculetin and esculin are primarily made via 2'4'-dihydroxycinnamate. Only a small amount of esculetin is methylated to form scopoletin in Manihot esculenta [PMID 19004461].
